A KEGG organism pathway
Organism: Mycolicibacterium fallax (Prokaryotes > Bacteria > Actinomycetota > Mycolicibacterium)
The steps and any description are KEGG's general ones. This genome's genes are matched to them by orthology.

Reaction sequence 1:
(1) Decaprenol phosphate + UDP-N-acetyl-D-glucosamine => GlcNAc-pyrophosphoryldecaprenol. UDP-N-acetyl-D-glucosamine + Decaprenol phosphate <=> UMP + GlcNAc-pyrophosphoryldecaprenol (R12075, EC 2.7.8.35). Catalysed by UDP-GlcNAc:undecaprenyl-phosphate/decaprenyl-phosphate GlcNAc-1-phosphate transferase: wecA (MFAL_00240).
(2) GlcNAc-pyrophosphoryldecaprenol + dTDP-L-rhamnose => Rhamnosyl-N-acetyl-glucosaminyl-decaprenyl diphosphate. dTDP-L-rhamnose + GlcNAc-pyrophosphoryldecaprenol <=> dTDP + Rhamnosyl-N-acetyl-glucosaminyl-decaprenyl diphosphate (R12077, EC 2.4.1.289). Catalysed by N-acetylglucosaminyl-diphospho-decaprenol L-rhamnosyltransferase: MFAL_19210.
(3) Rhamnosyl-N-acetyl-glucosaminyl-decaprenyl diphosphate + UDP-alpha-D-galactofuranose => Glycolipid 3. UDP-alpha-D-galactofuranose + Rhamnosyl-N-acetyl-glucosaminyl-decaprenyl diphosphate <=> UDP + Glycolipid 3 (R12078, EC 2.4.1.287). Catalysed by rhamnopyranosyl-N-acetylglucosaminyl-diphospho-decaprenol beta-1,3/1,4-galactofuranosyltransferase: glfT1 (MFAL_28400).
(4) Glycolipid 3 => Glycolipid 4. UDP-alpha-D-galactofuranose + Glycolipid 3 <=> UDP + Glycolipid 4 (R12079, EC 2.4.1.287). Catalysed by rhamnopyranosyl-N-acetylglucosaminyl-diphospho-decaprenol beta-1,3/1,4-galactofuranosyltransferase: glfT1.
(5) Glycolipid 4 => Glycolipid 5. UDP-alpha-D-galactofuranose + Glycolipid 4 <=> UDP + Glycolipid 5 (R12080, EC 2.4.1.288). Catalysed by galactofuranosylgalactofuranosylrhamnosyl-N-acetylglucosaminyl-diphospho-decaprenol beta-1,5/1,6-galactofuranosyltransferase: glfT2 (MFAL_28210).

Further reactions:
* AGP + Trehalose monomycolate => mAGP. Trehalose monomycolate + AGP <=> alpha,alpha-Trehalose + mAGP (R13278, EC 2.3.1.-). Catalysed by diacylglycerol O-acyltransferase / trehalose O-mycolyltransferase / mycolyltransferase Ag85: MFAL_13960, MFAL_25800, fbpB (MFAL_25910), MFAL_37450.

Other genes on the map:
* aftA (MFAL_28320): arabinofuranosyltransferase AftA [K13686; EC 2.4.2.46]
* MFAL_28240: membrane protein [K13687; EC 2.4.2.-]
* MFAL_04920: alpha-(1->3)-arabinofuranosyltransferase [K16647; EC 2.4.2.47]
* MFAL_28300: arabinosyltransferase
* MFAL_28290: arabinosyltransferase
* aftD (MFAL_24620): alpha-(1->3)-arabinofuranosyltransferase [K16648; EC 2.4.2.-]
* MFAL_19230: LytR family transcriptional regulator [K27775]
* MFAL_28430: membrane protein [K22902]

The pathway described above: Arabinogalactan biosynthesis - Mycobacterium - Mycolicibacterium fallax
KEGG pathway mfx00572
Class: Metabolism > Glycan biosynthesis and metabolism

Modules complete in this genome:
* Galactofuranan biosynthesis, decaprenyl phosphate + UDP-GlcNAc (+ dTDP-Rha/UDP-Galf) => GL-5 (M00888)
